Protein modification > phosphorylation > protein kinase (BUB)
Erigeron canadensis, MapMan bin assignment (PLAZA 5.0)

Identifier: 18.4.8
Parent bin: Protein modification > phosphorylation

Genes assigned to this bin (1):
- ECA234G4181
